# Amino sugar and nucleotide sugar metabolism - Manihot esculenta (cassava)
KEGG pathway mesc00520
Organism: Manihot esculenta (cassava) (Eukaryotes > Plants > Eudicots > Spurge family)
Genes are placed on KEGG's reference pathway by orthology. The organism may not use every step.
Class: Metabolism > Glycan biosynthesis and metabolism

[UDP-GlcNAc biosynthesis, eukaryotes, Fru-6P => UDP-GlcNAc (module M00892, complete in this genome)]
1. D-Fructose 6-phosphate => D-Glucosamine 6-phosphate. L-Glutamine + D-Fructose 6-phosphate <=> L-Glutamate + D-Glucosamine 6-phosphate (R00768, EC 2.6.1.16). Catalysed by glutamine---fructose-6-phosphate transaminase (isomerizing): 110628232.
2. D-Glucosamine 6-phosphate => N-Acetyl-D-glucosamine 6-phosphate. Acetyl-CoA + D-Glucosamine 6-phosphate <=> CoA + N-Acetyl-D-glucosamine 6-phosphate (R02058, EC 2.3.1.4). Catalysed by glucosamine-phosphate N-acetyltransferase: 110621759.
3. N-Acetyl-D-glucosamine 6-phosphate <=> N-Acetyl-alpha-D-glucosamine 1-phosphate (R08193, EC 5.4.2.3). Catalysed by phosphoacetylglucosamine mutase: 110602618.
4. N-Acetyl-alpha-D-glucosamine 1-phosphate => UDP-N-acetyl-alpha-D-glucosamine. UTP + N-Acetyl-alpha-D-glucosamine 1-phosphate <=> Diphosphate + UDP-N-acetyl-alpha-D-glucosamine (R00416, EC 2.7.7.23). Catalysed by UDP-N-acetylglucosamine/UDP-N-acetylgalactosamine diphosphorylase: 110611338.

[UDP-Glc biosynthesis, Glc => UDP-Glc (module M00549, complete in this genome)]
1. alpha-D-Glucose => alpha-D-Glucose 6-phosphate. ATP + alpha-D-Glucose <=> ADP + alpha-D-Glucose 6-phosphate (R01786, EC 2.7.1.1). Catalysed by hexokinase: 110612918, 110630781, 110618243, 110603877, 110606019, 110610583.
2. alpha-D-Glucose 6-phosphate <=> D-Glucose 1-phosphate. D-Glucose 1-phosphate <=> alpha-D-Glucose 6-phosphate (R00959, EC 5.4.2.2). Catalysed by phosphoglucomutase: 110618188, 110601577, 110600404, 110605118.
3. D-Glucose 1-phosphate <=> UDP-glucose. UTP + D-Glucose 1-phosphate <=> Diphosphate + UDP-glucose (R00289, EC 2.7.7.64, 2.7.7.9). Catalysed by UTP--glucose-1-phosphate uridylyltransferase: 110617100, 110621198, 110609274; UDP-sugar pyrophosphorylase: 110606169.

[UDP-Xyl/L-Ara biosynthesis, UDP-Glc => UDP-Xyl => UDP-L-Ala (module M00997, complete in this genome)]
1. UDP-glucose => UDP-glucuronate. UDP-glucose + H2O + 2 NAD+ <=> UDP-glucuronate + 2 NADH + 2 H+ (R00286, EC 1.1.1.22). Catalysed by UDPglucose 6-dehydrogenase: 110617018, 110608178, 110630317, 110631202.
2. UDP-glucuronate => UDP-D-xylose. UDP-glucuronate <=> UDP-D-xylose + CO2 (R01384, EC 4.1.1.35). Catalysed by UDP-glucuronate decarboxylase: 110613808, 110612622, 110626730, 110624450, 110615722, 110620986; UDP-apiose/xylose synthase: 110626553, 110625749, 110614121.
3. UDP-D-xylose <=> UDP-L-arabinose. UDP-L-arabinose <=> UDP-D-xylose (R01473, EC 5.1.3.5). Catalysed by UDP-arabinose 4-epimerase: 110600359, 110616649.

[GDP-Man biosynthesis, Man => GDP-Man (module M01015, complete in this genome)]
1. D-Mannose => D-Mannose 6-phosphate. ATP + D-Mannose <=> ADP + D-Mannose 6-phosphate (R01326, EC 2.7.1.1). Catalysed by hexokinase: 110612918, 110630781, 110618243, 110603877, 110606019, 110610583.
2. D-Mannose 6-phosphate <=> D-Mannose 1-phosphate (R01818, EC 5.4.2.8). Catalysed by phosphomannomutase: 110619427, 110614556.
3. D-Mannose 1-phosphate <=> GDP-mannose. GTP + D-Mannose 1-phosphate <=> Diphosphate + GDP-mannose (R00885, EC 2.7.7.13). Catalysed by mannose-1-phosphate guanylyltransferase: 110602065, 110631414, 110624923, 110618320, 110619478.

[UDP-L-Ara biosynthesis, L-Ala => UDP-L-Ala (module M00998, complete in this genome)]
1. L-Arabinose => beta-L-Arabinose 1-phosphate. ATP + L-Arabinose <=> ADP + beta-L-Arabinose 1-phosphate (R01754, EC 2.7.1.46). Catalysed by L-arabinokinase: 110603661, 110610882.
2. beta-L-Arabinose 1-phosphate <=> UDP-L-arabinose. UTP + beta-L-Arabinose 1-phosphate <=> Diphosphate + UDP-L-arabinose (R03077, EC 2.7.7.64). Catalysed by UDP-sugar pyrophosphorylase: 110606169.

[UDP-GlcA biosynthesis, myo-inositol => GlcA => UDP-GlcA (module M00994, complete in this genome)]
1. myo-Inositol => D-Glucuronate. myo-Inositol + Oxygen <=> D-Glucuronate + H2O (R01184, EC 1.13.99.1). Catalysed by inositol oxygenase: 110603432, 110613096, 110626259.
2. D-Glucuronate => D-Glucuronate 1-phosphate. ATP + D-Glucuronate <=> ADP + D-Glucuronate 1-phosphate (R01476, EC 2.7.1.43). Catalysed by glucuronokinase: 110600787.
3. D-Glucuronate 1-phosphate <=> UDP-glucuronate. UTP + D-Glucuronate 1-phosphate <=> Diphosphate + UDP-glucuronate (R01381, EC 2.7.7.64). Catalysed by UDP-sugar pyrophosphorylase: 110606169.

[GDP-L-Fuc biosynthesis, L-Fuc => GDP-L-Fuc (module M01001, complete in this genome)]
1. L-Fucose => L-Fucose 1-phosphate. ATP + L-Fucose <=> ADP + L-Fucose 1-phosphate (R03161, EC 2.7.1.52). Catalysed by fucokinase / fucose-1-phosphate guanylyltransferase: 110614294.
2. L-Fucose 1-phosphate <=> GDP-L-fucose. GTP + L-Fucose 1-phosphate <=> Diphosphate + GDP-L-fucose (R01951, EC 2.7.7.30). Catalysed by fucokinase / fucose-1-phosphate guanylyltransferase: 110614294.

[Further reactions]
N-Acetyl-alpha-D-galactosamine 1-phosphate <=> UDP-N-acetyl-D-galactosamine. UTP + N-Acetyl-alpha-D-galactosamine 1-phosphate <=> Diphosphate + UDP-N-acetyl-D-galactosamine (R10183, EC 2.7.7.83). Catalysed by UDP-N-acetylglucosamine/UDP-N-acetylgalactosamine diphosphorylase: 110611338.
D-Fructose 6-phosphate <=> D-Mannose 6-phosphate. D-Mannose 6-phosphate <=> D-Fructose 6-phosphate (R00772, EC 5.3.1.8). Catalysed by mannose-6-phosphate isomerase: 110609069, 110618621.
alpha-D-Galactose 1-phosphate <=> UDP-alpha-D-galactose. UDP-glucose + alpha-D-Galactose 1-phosphate <=> D-Glucose 1-phosphate + UDP-alpha-D-galactose (R00955, EC 2.7.7.12). Catalysed by UDPglucose--hexose-1-phosphate uridylyltransferase: 110622183.
UDP-glucuronate <=> UDP-D-galacturonate (R01385, EC 5.1.3.6). Catalysed by UDP-glucuronate 4-epimerase: 110616126, 110601871, 110611584, 110615761, 110600041, 110628660, 110630800, 110618336.
UDP-glucose <=> UDP-alpha-D-galactose (R00291, EC 5.1.3.2). Catalysed by UDP-glucose 4-epimerase: 110609783, 110617783, 110626082, 110609162.
Chitin => N-Acetyl-D-glucosamine. Chitin + H2O <=> N-Acetyl-D-glucosamine + Chitin (R01206, EC 3.2.1.14). Catalysed by chitinase: 110607691, 110617261, 110625533, 110625534, 110625366, 110625376, 110625378, 110625895, 110631051, 110618119, 110619347, 110616733, 110605976, 110616639, 110626222, 110615187, 110631326, 110603546, 110631228; basic endochitinase B: 110613854, 110613855, 110613857, 110613858, 110612514, 110612600, 110625946.
D-Glucosamine => D-Glucosamine 6-phosphate. ATP + D-Glucosamine <=> ADP + D-Glucosamine 6-phosphate (R01961, EC 2.7.1.1). Catalysed by hexokinase: 110612918, 110630781, 110618243, 110603877, 110606019, 110610583.
Chitin => Chitobiose. Chitin + H2O <=> Chitobiose + Chitin (R02334, EC 3.2.1.14). Catalysed by chitinase: 110607691, 110617261, 110625533, 110625534, 110625366, 110625376, 110625378, 110625895, 110631051, 110618119, 110619347, 110616733, 110605976, 110616639, 110626222, 110615187, 110631326, 110603546, 110631228; basic endochitinase B: 110613854, 110613855, 110613857, 110613858, 110612514, 110612600, 110625946.
Chitobiose => N-Acetyl-D-glucosamine. Chitobiose + H2O <=> 2 N-Acetyl-D-glucosamine (R00022, EC 3.2.1.52). Catalysed by hexosaminidase: 110624535, 110623660, 110628351, 110624779.
alpha-D-Glucose 6-phosphate <=> beta-D-Fructose 6-phosphate (R02740, EC 5.3.1.9). Catalysed by glucose-6-phosphate isomerase: 110608533, 110614949, 110606596, 110606809.
alpha-D-Glucose 6-phosphate <=> D-Fructose 6-phosphate (R13199, EC 5.3.1.9). Catalysed by glucose-6-phosphate isomerase: 110608533, 110614949, 110606596, 110606809.
D-Glucose 1-phosphate <=> ADP-glucose. ATP + D-Glucose 1-phosphate <=> Diphosphate + ADP-glucose (R00948, EC 2.7.7.27). Catalysed by glucose-1-phosphate adenylyltransferase: 110611966, 110621177, 110600907, 110627453, 110629533, 110616200, 110607081, 110626256.
UDP-glucose => UDP-6-sulfoquinovose. UDP-glucose + Sulfite <=> UDP-6-sulfoquinovose + H2O (R05775, EC 3.13.1.1). Catalysed by UDP-sulfoquinovose synthase: 110610278.
UDP-glucuronate => UDP-apiose. UDP-glucuronate <=> UDP-apiose + CO2 (R01386). Catalysed by UDP-apiose/xylose synthase: 110626553, 110625749, 110614121.
UDP-D-xylose => 1,4-beta-D-Xylan. UDP-D-xylose + 1,4-beta-D-Xylan <=> UDP + 1,4-beta-D-Xylan (R03928, EC 2.4.2.24). Catalysed by 1,4-beta-D-xylan synthase: 110615734.
1,4-beta-D-Xylan => D-Xylose. D-Xylose + 1,4-beta-D-Xylan <=> 1,4-beta-D-Xylan + H2O (R01433, EC 3.2.1.37). Catalysed by xylan 1,4-beta-xylosidase: 110601997, 110613891, 110602698, 110608876, 110612553, 110618792, 110608953, 122721932, 110608866.
UDP-L-arabinose <=> UDP-L-arabinofuranose (R09009, EC 5.4.99.30). Catalysed by reversibly glycosylated polypeptide / UDP-arabinopyranose mutase: 110617290, 110630638, 110620213, 110600369, 110600374, 110609101, 110614345, 110617410, 110622750.
Arabinan => L-Arabinose. Arabinan + H2O <=> Arabinan + L-Arabinose (R01762, EC 3.2.1.55). Catalysed by alpha-L-arabinofuranosidase: 110623139.
GDP-mannose <=> GDP-L-galactose (R00889, EC 5.1.3.18). Catalysed by GDP-D-mannose 3', 5'-epimerase: 110621205, 110623092.
GDP-mannose <=> GDP-L-gulose (R07672, EC 5.1.3.18). Catalysed by GDP-D-mannose 3', 5'-epimerase: 110621205, 110623092.
alpha-D-Galactose 1-phosphate <=> UDP-alpha-D-galactose. UTP + alpha-D-Galactose 1-phosphate <=> Diphosphate + UDP-alpha-D-galactose (R00502, EC 2.7.7.64). Catalysed by UDP-sugar pyrophosphorylase: 110606169.
1-Phospho-alpha-D-galacturonate => D-Galacturonate. ATP + D-Galacturonate <=> ADP + 1-Phospho-alpha-D-galacturonate (R01980, EC 2.7.1.44). Catalysed by galacturonokinase: 110602287.
UDP-D-galacturonate => Pectin. n UDP-D-galacturonate <=> n UDP + Pectin (R05191, EC 2.4.1.43). Catalysed by alpha-1,4-galacturonosyltransferase: 110599890, 110630836, 110629909, 110608446, 110615951, 110622409, 110621231, 110622900, 110603601, 110621009, 110617633, 110615728, 110613307, 110615467.
GDP-L-fucose <=> GDP-4-dehydro-6-deoxy-D-mannose. GDP-L-fucose + NADP+ <=> GDP-4-dehydro-6-deoxy-D-mannose + NADPH + H+ (R05692, EC 1.1.1.271). Catalysed by GDP-L-fucose synthase: 110614180.
D-Fructose => D-Fructose 6-phosphate. ATP + D-Fructose <=> ADP + D-Fructose 6-phosphate (R00760, EC 2.7.1.1, 2.7.1.4). Catalysed by hexokinase: 110612918, 110630781, 110618243, 110603877, 110606019, 110610583; fructokinase: 110599718, 110613770, 110615934, 110604436, 110602749, 110627154, 110616528.
alpha-D-Xylose 1-phosphate <=> UDP-D-xylose. UTP + alpha-D-Xylose 1-phosphate <=> Diphosphate + UDP-D-xylose (R01471, EC 2.7.7.64). Catalysed by UDP-sugar pyrophosphorylase: 110606169.
N-Acetyl-D-galactosamine => N-Acetyl-alpha-D-galactosamine 1-phosphate. N-Acetyl-D-galactosamine + ATP <=> N-Acetyl-alpha-D-galactosamine 1-phosphate + ADP (R08967, EC 2.7.1.157). Catalysed by N-acetylgalactosamine kinase: 110602178, 110610320.

[Other genes on the map]
110613868: NADH--cytochrome b5 reductase 1 isoform X2 [K00326; EC 1.6.2.2]
110623529: NADH--cytochrome b5 reductase 1 isoform X1 [K00326; EC 1.6.2.2]
110600354: NADH-cytochrome b5 reductase-like protein [K00326; EC 1.6.2.2]
110616607: NADH-cytochrome b5 reductase-like protein [K00326; EC 1.6.2.2]
110611766: trifunctional UDP-glucose 4,6-dehydratase/UDP-4-keto-6-deoxy-D-glucose 3,5-epimerase/UDP-4-keto-L-rhamnose-reductase RHM1 [K12450; EC 4.2.1.76]
110602162: trifunctional UDP-glucose 4,6-dehydratase/UDP-4-keto-6-deoxy-D-glucose 3,5-epimerase/UDP-4-keto-L-rhamnose-reductase RHM1 [K12450; EC 4.2.1.76]
110602884: trifunctional UDP-glucose 4,6-dehydratase/UDP-4-keto-6-deoxy-D-glucose 3,5-epimerase/UDP-4-keto-L-rhamnose-reductase RHM2 isoform X1 [K12450; EC 4.2.1.76]
110609673: bifunctional dTDP-4-dehydrorhamnose 3,5-epimerase/dTDP-4-dehydrorhamnose reductase [K12451; EC 5.1.3.-, 1.1.1.-]
110628184: bifunctional dTDP-4-dehydrorhamnose 3,5-epimerase/dTDP-4-dehydrorhamnose reductase [K12451; EC 5.1.3.-, 1.1.1.-]
110609213: GDP-mannose 4,6 dehydratase 1 [K01711; EC 4.2.1.47]
110601810: GDP-mannose 4,6 dehydratase 1 [K01711; EC 4.2.1.47]

[Modules complete in this genome]
UDP-Glc biosynthesis, Glc => UDP-Glc (M00549)
UDP-GlcNAc biosynthesis, eukaryotes, Fru-6P => UDP-GlcNAc (M00892)
UDP-L-Ara biosynthesis, L-Ala => UDP-L-Ala (M00998)
UDP-Xyl/L-Ara biosynthesis, UDP-Glc => UDP-Xyl => UDP-L-Ala (M00997)
UDP-GlcA/GalA biosynthesis, UDP-Glc => UDP-GlcA => UDP-GalA (M00999)
UDP-GlcA biosynthesis, myo-inositol => GlcA => UDP-GlcA (M00994)
UDP-GlcNAc biosynthesis, GlcNAc => UDP-GlcNAc (M01003)
GDP-Man biosynthesis, Man => GDP-Man (M01015)
GDP-L-Fuc biosynthesis, L-Fuc => GDP-L-Fuc (M01001)
GDP-Man biosynthesis, Fru-6P => GDP-Man (M01000)
